Pathway: Glycerolipid metabolism - Acetobacter oryzoeni
KEGG pathway aoy00561
Organism: Acetobacter oryzoeni (Prokaryotes > Bacteria > Alphaproteobacteria > Acetobacter)
Genes are placed on KEGG's reference pathway by orthology. The organism may not use every step.
Class: Metabolism > Lipid metabolism

Reactions
1-Acyl-sn-glycerol 3-phosphate => Phosphatidate. Phosphatidate + CoA <=> 1-Acyl-sn-glycerol 3-phosphate + Acyl-CoA (R02241, EC 2.3.1.51). Catalysed by 1-acyl-sn-glycerol-3-phosphate acyltransferase: EOV40_003605.
Glycerol => sn-Glycerol 3-phosphate. ATP + Glycerol <=> ADP + sn-Glycerol 3-phosphate (R00847, EC 2.7.1.30). Catalysed by glycerol kinase: glpK (EOV40_005820).
Acyl phosphate + sn-Glycerol 3-phosphate => 1-Acyl-sn-glycerol 3-phosphate. Acyl phosphate + sn-Glycerol 3-phosphate <=> 1-Acyl-sn-glycerol 3-phosphate + Orthophosphate (R12241, EC 2.3.1.275). Catalysed by acyl phosphate:glycerol-3-phosphate acyltransferase: plsY (EOV40_003540).
D-Glyceraldehyde <=> D-Glycerate. D-Glyceraldehyde + NAD+ + H2O <=> D-Glycerate + NADH + H+ (R01752, EC 1.2.1.3). Catalysed by aldehyde dehydrogenase (NAD+): EOV40_009405.
D-Glycerate => 2-Phospho-D-glycerate. D-Glycerate + ATP <=> 2-Phospho-D-glycerate + ADP (R08572, EC 2.7.1.165). Catalysed by glycerate 2-kinase: EOV40_000645.
Glycerol <=> D-Glyceraldehyde. Glycerol + NADP+ <=> D-Glyceraldehyde + NADPH + H+ (R01041, EC 1.1.1.2). Catalysed by alcohol dehydrogenase (NADP+): EOV40_007245.
Acyl-[acyl-carrier protein] => Acyl phosphate. Acyl-[acyl-carrier protein] + Orthophosphate <=> Acyl phosphate + Acyl-carrier protein (R12240, EC 2.3.1.274). Catalysed by phosphate acyltransferase: plsX (EOV40_008025).
